Protoporphyrin-IX biosynthesis in Dimorphilus gyrociliatus

Class: Porphyrin-containing compound metabolism. Proteins placed by automatic annotation (unreviewed entries).

Sub-pathway: 5-aminolevulinate from glycine
Step 1 of 1: 5-aminolevulinate synthase (EC 2.3.1.37). Genes: DGYR_LOCUS4037 (A0A7I8VGG6)
  succinyl-CoA + glycine + H(+) = 5-aminolevulinate + CO2 + CoA [RHEA:12921]

Sub-pathway: coproporphyrinogen-III from 5-aminolevulinate
Step 1 of 4: porphobilinogen synthase (EC 4.2.1.24). Genes: DGYR_LOCUS7224 (A0A7I8VU28), DGYR_LOCUS12801 (A0A7I8WBA3)
  2 5-aminolevulinate = porphobilinogen + 2 H2O + H(+) [RHEA:24064]
Step 4 of 4: uroporphyrinogen decarboxylase (EC 4.1.1.37). Genes: DGYR_LOCUS12648 (A0A7I8WAU0)
  uroporphyrinogen III + 4 H(+) = coproporphyrinogen III + 4 CO2 [RHEA:19865]

Sub-pathway: protoporphyrin-IX from protoporphyrinogen-IX
Step 1 of 1: protoporphyrinogen oxidase (EC 1.3.3.4). Genes: DGYR_LOCUS11245 (A0A7I8W4V6)
  protoporphyrinogen IX + 3 O2 = protoporphyrin IX + 3 H2O2 [RHEA:25576]

Not placed at a step:
Other members. Genes: DGYR_LOCUS5701 (A0A7I8VLM1), DGYR_LOCUS10380 (A0A7I8W3D1)
